Organism: Johnevansia muelleri (SeqCode). Proteins placed by automatic annotation (unreviewed entries).

Sub-pathway: L-valine from pyruvate
Step 1 of 4: acetolactate synthase (EC 2.2.1.6). Genes: ilvI (CEM_217, A0A078KE95)
  2 pyruvate + H(+) = (2S)-2-acetolactate + CO2 [RHEA:25249]
Step 2 of 4: ketol-acid reductoisomerase (NADP(+)) (EC 1.1.1.86); ketol-acid reductoisomerase [NAD(P)(+)] (EC 1.1.1.383). Genes: ilvC (CEM_216, A0A078KEQ5)
  (2R)-2,3-dihydroxy-3-methylbutanoate + NADP(+) = (2S)-2-acetolactate + NADPH + H(+) [RHEA:22068]
  (2R,3R)-2,3-dihydroxy-3-methylpentanoate + NADP(+) = (S)-2-ethyl-2-hydroxy-3-oxobutanoate + NADPH + H(+) [RHEA:13493]
Step 3 of 4: dihydroxy-acid dehydratase (EC 4.2.1.9). Genes: ilvD (CEM_031, A0A078KDM7)
  (2R,3R)-2,3-dihydroxy-3-methylpentanoate = (S)-3-methyl-2-oxopentanoate + H2O [RHEA:27694]
  (2R)-2,3-dihydroxy-3-methylbutanoate = 3-methyl-2-oxobutanoate + H2O [RHEA:24809]
Step 4 of 4: branched-chain-amino-acid transaminase (EC 2.6.1.42). Genes: ilvE (CEM_058, A0A078KHA8)
  L-isoleucine + 2-oxoglutarate = (S)-3-methyl-2-oxopentanoate + L-glutamate [RHEA:24801]
  L-leucine + 2-oxoglutarate = 4-methyl-2-oxopentanoate + L-glutamate [RHEA:18321]
  L-valine + 2-oxoglutarate = 3-methyl-2-oxobutanoate + L-glutamate [RHEA:24813]

Pathway: L-valine biosynthesis (amino-acid biosynthesis) in Johnevansia muelleri (SeqCode).
